EMBL GEMs Neiella marina J221: Murein Biosynthesis
Organism: Neiella marina J221
11 reactions and 6 genes.
The model file names no subsystems; reactions are grouped by the subsystem or pathway that their identifiers have in BiGG, VMH, KEGG or MetaCyc, so a group may be only a fragment of its pathway.

reaction | equation | compartment | EC | gene rule | PMID
Murein D,D-carboxypeptidase (murein5p3p) (periplasm) | H2O + Two linked disacharide pentapeptide and tripeptide murein units (uncrosslinked, middle of chain) => D-Alanine + Two linked disacharide tetrapeptide and tripeptide murein units (uncrosslinked, middle of chain) | periplasm | 3.4.16.4 | WP_087505743.1 | -
Murein polymerizing transglycosylase | 2 Undecaprenyl-diphospho-N-acetylmuramoyl-(N-acetylglucosamine)-L-ala-D-glu-meso-2,6-diaminopimeloyl-D-ala-D-ala [cytosol] => 2 H+ [cytosol] + 2 Undecaprenyl diphosphate [cytosol] + Two linked disacharide pentapeptide murein units (uncrosslinked, middle of chain) [periplasm] | several | - | WP_087504140.1 or WP_087505487.1 or (WP_087504140.1 and WP_087504937.1) or (WP_087504937.1 and WP_087505487.1) | -
Murein crosslinking transpeptidase 1A:(A2pm->D-ala) (periplasm) | Two linked disacharide pentapeptide murein units (uncrosslinked, middle of chain) => D-Alanine + Two disacharide linked murein units, pentapeptide crosslinked tetrapeptide (A2pm->D-ala) (middle of chain) | periplasm | - | WP_087504140.1 or WP_087505481.1 or WP_087505487.1 or WP_087505745.1 | -
Murein D,D-carboxypeptidase (murein5px4p) (periplasm) | H2O + Two disacharide linked murein units, pentapeptide crosslinked tetrapeptide (A2pm->D-ala) (middle of chain) => D-Alanine + Two disacharide linked murein units, tetrapeptide corsslinked tetrapeptide (A2pm->D-ala) (middle of chain) | periplasm | 3.4.16.4 | WP_087505743.1 | -
Murein crosslinking transpeptidase 1B:(A2pm->A2pm) (periplasm) | Two linked disacharide pentapeptide murein units (uncrosslinked, middle of chain) => D-Alanyl-D-alanine + Two disacharide linked murein units, pentapeptide corsslinked tripeptide (A2pm->A2pm) (middle of chain) | periplasm | - | WP_087504140.1 or WP_087505487.1 | -
Murein L,D-carboxypeptidase (murein5px3p) (periplasm) | H2O + Two disacharide linked murein units, pentapeptide corsslinked tripeptide (A2pm->A2pm) (middle of chain) => D-Alanyl-D-alanine + Two disacharide linked murein units, tripeptide crosslinked tripeptide (A2pm->A2pm) (middle of chain) | periplasm | 3.4.17.13 | - | -
Murein D,D-carboxypeptidase (murein5p5p) (periplasm) | H2O + Two linked disacharide pentapeptide murein units (uncrosslinked, middle of chain) => D-Alanine + Two linked disacharide pentapeptide and tetrapeptide murein units (uncrosslinked, middle of chain) | periplasm | 3.4.16.4 | WP_087505743.1 | -
Murein D,D-carboxypeptidase (murein5p4p) (periplasm) | H2O + Two linked disacharide pentapeptide and tetrapeptide murein units (uncrosslinked, middle of chain) => D-Alanine + Two linked disacharide tetrapeptide murein units (uncrosslinked, middle of chain) | periplasm | 3.4.16.4 | WP_087505743.1 | -
Murein polymerizing transglycosylase 2 (three linked units) | Undecaprenyl-diphospho-N-acetylmuramoyl-(N-acetylglucosamine)-L-ala-D-glu-meso-2,6-diaminopimeloyl-D-ala-D-ala [cytosol] + Two linked disacharide pentapeptide murein units (uncrosslinked, middle of chain) [periplasm] => H+ [cytosol] + Undecaprenyl diphosphate [cytosol] + Three linked disacharide pentapeptide murein units (uncrosslinked, middle of chain) [periplasm] | several | - | WP_087504140.1 or WP_087505487.1 or (WP_087504140.1 and WP_087504937.1) or (WP_087504937.1 and WP_087505487.1) | -
Murein crosslinking transpeptidase 1A:(A2pm->D-ala) (periplasm) | Three linked disacharide pentapeptide murein units (uncrosslinked, middle of chain) => 2 D-Alanine + Three disacharide linked murein units (pentapeptide crosslinked tetrapeptide (A2pm->D-ala) tetrapeptide corsslinked tetrapeptide (A2pm->D-ala)) (middle of chain) | periplasm | - | WP_087504140.1 or WP_087505481.1 or WP_087505487.1 or WP_087505745.1 | -
Murein D,D-carboxypeptidase (murein5px4px4p) (periplasm) | H2O + Three disacharide linked murein units (pentapeptide crosslinked tetrapeptide (A2pm->D-ala) tetrapeptide corsslinked tetrapeptide (A2pm->D-ala)) (middle of chain) => D-Alanine + Three disacharide linked murein units (tetrapeptide crosslinked tetrapeptide (A2pm->D-ala) & tetrapeptide corsslinked tetrapeptide (A2pm->D-ala)) (middle of chain) | periplasm | 3.4.16.4 | WP_087505743.1 | -

Genes: WP_087504140.1, WP_087505481.1, WP_087505487.1, WP_087505745.1, WP_087505743.1, WP_087504937.1